LPS core biosynthesis in Pseudaquabacterium pictum

Class: Bacterial outer membrane biogenesis. Proteins placed by automatic annotation (unreviewed entries).

Member: lipid IVA 3-deoxy-D-manno-octulosonic acid transferase (EC 2.4.99.12). Genes: kdtA (AQPW35_05010, A0A480AL17)
  lipid IVA (E. coli) + CMP-3-deoxy-beta-D-manno-octulosonate = alpha-Kdo-(2->6)-lipid IVA (E. coli) + CMP + H(+) [RHEA:28066]
